Naphthalene degradation - Bordetella pertussis 137
KEGG pathway bpeu00626
Organism: Bordetella pertussis 137 (Prokaryotes > Bacteria > Betaproteobacteria > Bordetella)
Genes are placed on KEGG's reference pathway by orthology. The organism may not use every step.
Class: Metabolism > Xenobiotics biodegradation and metabolism

## Reactions
  1-Hydroxymethylnaphthalene => 1-Naphthaldehyde. 1-Hydroxymethylnaphthalene + NAD+ <=> 1-Naphthaldehyde + NADH + H+ (R06917, EC 1.1.1.1). Catalysed by S-(hydroxymethyl)glutathione dehydrogenase / alcohol dehydrogenase: adhI (Q425_1420).
  (2-Naphthyl)methanol => 2-Naphthaldehyde. (2-Naphthyl)methanol + NAD+ <=> 2-Naphthaldehyde + NADH + H+ (R06927, EC 1.1.1.1). Catalysed by S-(hydroxymethyl)glutathione dehydrogenase / alcohol dehydrogenase: adhI.
